L-histidine biosynthesis in Leptospira kanakyensis

Class: Amino-acid biosynthesis. Proteins placed by automatic annotation (unreviewed entries).

Sub-pathway: L-histidine from 5-phospho-alpha-D-ribose 1-diphosphate
Step 1 of 9: ATP phosphoribosyltransferase (EC 2.4.2.17). Genes: hisG (EHQ18_01405, A0A6N4QQU6)
  1-(5-phospho-beta-D-ribosyl)-ATP + diphosphate = 5-phospho-alpha-D-ribose 1-diphosphate + ATP [RHEA:18473]
Step 2 of 9: phosphoribosyl-ATP diphosphatase (EC 3.6.1.31). Genes: hisE (EHQ18_16595, A0A6N4Q7T2)
  1-(5-phospho-beta-D-ribosyl)-ATP + H2O = 1-(5-phospho-beta-D-ribosyl)-5'-AMP + diphosphate + H(+) [RHEA:22828]
Step 3 of 9: phosphoribosyl-AMP cyclohydrolase (EC 3.5.4.19). Genes: EHQ18_10900 (A0A6N4QDT0)
  1-(5-phospho-beta-D-ribosyl)-5'-AMP + H2O = 1-(5-phospho-beta-D-ribosyl)-5-[(5-phospho-beta-D-ribosylamino)methylideneamino]imidazole-4-carboxamide [RHEA:20049]
Step 4 of 9: 1-(5-phosphoribosyl)-5-[(5-phosphoribosylamino)methylideneamino]imidazole-4-carboxamide isomerase (EC 5.3.1.16). Genes: hisA (EHQ18_16930, A0A6N4PUA9)
  1-(5-phospho-beta-D-ribosyl)-5-[(5-phospho-beta-D-ribosylamino)methylideneamino]imidazole-4-carboxamide = 5-[(5-phospho-1-deoxy-D-ribulos-1-ylimino)methylamino]-1-(5-phospho-beta-D-ribosyl)imidazole-4-carboxamide [RHEA:15469]
Step 5 of 9: imidazole glycerol-phosphate synthase (EC 4.3.2.10). Genes: hisF (EHQ18_04830, A0A6N4QAQ0), hisF (EHQ18_07620, A0A6N4QEI5)
  5-[(5-phospho-1-deoxy-D-ribulos-1-ylimino)methylamino]-1-(5-phospho-beta-D-ribosyl)imidazole-4-carboxamide + L-glutamine = D-erythro-1-(imidazol-4-yl)glycerol 3-phosphate + 5-amino-1-(5-phospho-beta-D-ribosyl)imidazole-4-carboxamide + L-glutamate + H(+) [RHEA:24793]
Step 5 of 9: imidazole glycerol-phosphate synthase (EC 4.3.2.10); glutaminase (EC 3.5.1.2). Genes: hisH (EHQ18_16935, A0A6N4PZM5), hisH (EHQ18_07625, A0A6N4Q1C0)
  5-[(5-phospho-1-deoxy-D-ribulos-1-ylimino)methylamino]-1-(5-phospho-beta-D-ribosyl)imidazole-4-carboxamide + L-glutamine = D-erythro-1-(imidazol-4-yl)glycerol 3-phosphate + 5-amino-1-(5-phospho-beta-D-ribosyl)imidazole-4-carboxamide + L-glutamate + H(+) [RHEA:24793]
  L-glutamine + H2O = L-glutamate + NH4(+) [RHEA:15889]
Step 6 of 9: imidazoleglycerol-phosphate dehydratase (EC 4.2.1.19). Genes: hisB (EHQ18_16940, A0A6N4Q536)
  D-erythro-1-(imidazol-4-yl)glycerol 3-phosphate = 3-(imidazol-4-yl)-2-oxopropyl phosphate + H2O [RHEA:11040]
Step 7 of 9: histidinol-phosphate transaminase (EC 2.6.1.9). Genes: hisC (EHQ18_04245, A0A6N4QGS6)
  L-histidinol phosphate + 2-oxoglutarate = 3-(imidazol-4-yl)-2-oxopropyl phosphate + L-glutamate [RHEA:23744]
Step 9 of 9: histidinol dehydrogenase (EC 1.1.1.23). Genes: hisD (EHQ18_04350, A0A6N4QAF5)
  L-histidinol + 2 NAD(+) + H2O = L-histidine + 2 NADH + 3 H(+) [RHEA:20641]
